# Protein homeostasis > ubiquitin-proteasome system > ubiquitin-fold protein conjugation > Cullin-based ubiquitylation complexes > SKP1-CUL1-FBX (SCF) E3 ubiquitin ligase complexes > F-BOX substrate adaptor activities > substrate adaptor (FBX)

Organism: Zoysia japonica ssp. nagirizaki
Source: MapMan bin assignment (PLAZA 5.0)

Genes assigned to this bin (44):
Zjn_sc00025.1.g00130.1.am.mk, Zjn_sc00004.1.g02780.1.sm.mkhc, Zjn_sc09403.1.g00010.1.sm.mk, Zjn_sc00009.1.g09130.1.sm.mkhc, Zjn_sc00016.1.g03450.1.sm.mkhc, Zjn_sc00003.1.g02140.1.sm.mk, Zjn_sc00022.1.g00610.1.sm.mkhc, Zjn_sc00049.1.g01350.1.am.mkhc, Zjn_sc00034.1.g05070.1.sm.mkhc, Zjn_sc00009.1.g04490.1.sm.mkhc, Zjn_sc00062.1.g00490.1.am.mk, Zjn_sc00002.1.g03280.1.am.mk, Zjn_sc00019.1.g02520.1.sm.mkhc, Zjn_sc00088.1.g02000.1.sm.mkhc, Zjn_sc00007.1.g04130.1.sm.mkhc, Zjn_sc08874.1.g00010.1.am.mk, Zjn_sc00002.1.g09490.1.sm.mk, Zjn_sc00056.1.g01760.1.am.mk, Zjn_sc00009.1.g10500.1.sm.mkhc, Zjn_sc00049.1.g03530.1.cf-es.mkhc, Zjn_sc00089.1.g00800.1.sm.mk, Zjn_sc00001.1.g06840.1.sm.mkhc, Zjn_sc03876.1.g00010.1.sm.mk, Zjn_sc00025.1.g00150.1.am.mk, Zjn_sc00004.1.g03910.1.sm.mk,
Zjn_sc00012.1.g08610.1.sm.mkhc, Zjn_sc00044.1.g04010.1.sm.mkhc, Zjn_sc00043.1.g03110.1.am.mkhc, Zjn_sc00012.1.g07710.1.am.mkhc, Zjn_sc00026.1.g02160.1.sm.mkhc, Zjn_sc00020.1.g06720.1.es.mkhc, Zjn_sc00068.1.g02700.1.sm.mkhc, Zjn_sc00040.1.g01100.1.cf.mkhc, Zjn_sc00003.1.g07510.1.sm.mk, Zjn_sc04112.1.g00010.1.sm.mkhc, Zjn_sc00040.1.g03040.1.sm.mk, Zjn_sc00084.1.g01040.1.am.mk, Zjn_sc00062.1.g00440.1.sm.mkhc, Zjn_sc00025.1.g00120.1.am.mk, Zjn_sc00027.1.g06270.1.sm.mk, Zjn_sc00039.1.g01320.1.am.mk, Zjn_sc00103.1.g00800.1.cf-es.mkhc, Zjn_sc00004.1.g12920.1.am.mk, Zjn_sc00025.1.g02310.1.sm.mkhc

Identifier: 19.2.2.8.1.4.3
Parent bin: Protein homeostasis > ubiquitin-proteasome system > ubiquitin-fold protein conjugation > Cullin-based ubiquitylation complexes > SKP1-CUL1-FBX (SCF) E3 ubiquitin ligase complexes > F-BOX substrate adaptor activities
